Organism: Capsicum annuum
Source: MapMan bin assignment (PLAZA 5.0)

Component VPS23 (1):
CAN.G1099.6

Component VPS28 (3):
CAN.G404.14, CAN.G569.26, CAN.G322.3

Component VPS37 (4):
CAN.G541.25 CAN.G673.16 CAN.G728.3 CAN.G729.4

Auxiliary VPS23-interacting component SH3P2 (1):
CAN.G170.89

MapMan bin: Vesicle trafficking > endocytic trafficking > ESCRT-mediated sorting > ESCRT-I complex
Identifier: 22.4.1.1
Parent bin: Vesicle trafficking > endocytic trafficking > ESCRT-mediated sorting
Child terms with annotated genes: Vesicle trafficking > endocytic trafficking > ESCRT-mediated sorting > ESCRT-I complex > component VPS23 (1); Vesicle trafficking > endocytic trafficking > ESCRT-mediated sorting > ESCRT-I complex > component VPS28 (3); Vesicle trafficking > endocytic trafficking > ESCRT-mediated sorting > ESCRT-I complex > component VPS37 (4); Vesicle trafficking > endocytic trafficking > ESCRT-mediated sorting > ESCRT-I complex > auxiliary VPS23-interacting component SH3P2 (1)
